A KEGG organism pathway
Organism: Planococcus glaciei (Prokaryotes > Bacteria > Bacilli > Planococcus)
The steps and any description are KEGG's general ones. This genome's genes are matched to them by orthology.

[Genes]
  FK545_11600: sulfurtransferase [K01011; EC 2.8.1.1, 2.8.1.2]
  FK545_16825: hypothetical protein [K04085; EC 2.8.1.-]
  moaD (FK545_17225): molybdopterin converting factor subunit 1 [K03635; EC 2.8.1.12]
  moaA (FK545_17235): GTP 3',8-cyclase MoaA [K03639; EC 4.1.99.22]
  FK545_17200: thiazole biosynthesis adenylyltransferase ThiF [K21029; EC 2.7.7.80]
  moaC (FK545_17210): cyclic pyranopterin monophosphate synthase MoaC [K03637; EC 4.6.1.17]
  FK545_17205: MogA/MoaB family molybdenum cofactor biosynthesis protein [K03638; EC 2.7.7.75]

Name of this pathway: Sulfur relay system - Planococcus glaciei
KEGG pathway pgq04122
Class: Genetic Information Processing > Folding, sorting and degradation
